MapMan bin: Solute transport > primary active transport > V-type ATPase complex > peripheral V1 subcomplex
Species: Hordeum vulgare
Database: MapMan bin assignment (PLAZA 5.0)
Identifier: 24.1.1.2
Parent bin: Solute transport > primary active transport > V-type ATPase complex
Child terms with annotated genes: Solute transport > primary active transport > V-type ATPase complex > peripheral V1 subcomplex > subunit A (1); Solute transport > primary active transport > V-type ATPase complex > peripheral V1 subcomplex > subunit B (3); Solute transport > primary active transport > V-type ATPase complex > peripheral V1 subcomplex > subunit C (2); Solute transport > primary active transport > V-type ATPase complex > peripheral V1 subcomplex > subunit D (2); Solute transport > primary active transport > V-type ATPase complex > peripheral V1 subcomplex > subunit E (3); Solute transport > primary active transport > V-type ATPase complex > peripheral V1 subcomplex > subunit F (1); Solute transport > primary active transport > V-type ATPase complex > peripheral V1 subcomplex > subunit G (1); Solute transport > primary active transport > V-type ATPase complex > peripheral V1 subcomplex > subunit H (1)

Solute transport > primary active transport > V-type ATPase complex > peripheral V1 subcomplex > subunit A (1):
Horvu_MOREX_7H01G655900

Solute transport > primary active transport > V-type ATPase complex > peripheral V1 subcomplex > subunit B (3):
Horvu_MOREX_6H01G261000 Horvu_MOREX_3H01G398200 Horvu_MOREX_7H01G507500

Solute transport > primary active transport > V-type ATPase complex > peripheral V1 subcomplex > subunit C (2):
Horvu_MOREX_1H01G465900, Horvu_MOREX_1H01G615700

Solute transport > primary active transport > V-type ATPase complex > peripheral V1 subcomplex > subunit D (2):
Horvu_MOREX_2H01G715400, Horvu_MOREX_6H01G193200

Solute transport > primary active transport > V-type ATPase complex > peripheral V1 subcomplex > subunit E (3):
- Horvu_MOREX_1H01G444800
- Horvu_MOREX_3H01G191800
- Horvu_MOREX_3H01G350400

Solute transport > primary active transport > V-type ATPase complex > peripheral V1 subcomplex > subunit F (1):
- Horvu_MOREX_3H01G285600

Solute transport > primary active transport > V-type ATPase complex > peripheral V1 subcomplex > subunit G (1):
- Horvu_MOREX_2H01G623200

Solute transport > primary active transport > V-type ATPase complex > peripheral V1 subcomplex > subunit H (1):
Horvu_MOREX_2H01G286500
